Isoprenoid biosynthesis in Zhouia spongiae HN-Y44

Genome GCF_022760175.1 (Bacteroidota); 7 of 18 orthologous groups present.

- GpsA, Glycerol-3-phosphate dehydrogenase (COG0240; EC 1.1.1.94): MQE36_RS06825 (WP_242938421.1, 333 aa)
  (1) sn-glycerol 3-phosphate + NAD(+) = dihydroxyacetone phosphate + NADH + H(+). (2) sn-glycerol 3-phosphate + NADP(+) = dihydroxyacetone phosphate + NADPH + H(+)
- HMG1, Hydroxymethylglutaryl-CoA reductase (COG1257; EC 1.1.1.34): MQE36_RS07375 (WP_242938522.1, 441 aa)
  (R)-mevalonate + 2 NADP(+) + CoA = (3S)-3-hydroxy-3-methylglutaryl-CoA + 2 NADPH + 2 H(+)
- ERG12, Mevalonate kinase (COG1577; EC 2.7.1.36): MQE36_RS07305 (WP_242938509.1, 312 aa), MQE36_RS07370 (WP_242938521.1, 301 aa)
  (R)-mevalonate + ATP = (R)-5-phosphomevalonate + ADP + H(+)
- MVD1, Mevalonate pyrophosphate decarboxylase (COG3407; EC 4.1.1.33): MQE36_RS07295 (WP_242938508.1, 364 aa)
  (R)-5-diphosphomevalonate + ATP = isopentenyl diphosphate + ADP + CO2 + phosphate
- Idi, Isopentenyldiphosphate isomerase (COG1443; EC 5.3.3.2): MQE36_RS00900 (WP_242937331.1, 177 aa), MQE36_RS15300 (WP_242936839.1, 183 aa)
  isopentenyl diphosphate = dimethylallyl diphosphate
- LldD, Isopentenyl-diphosphate delta-isomerase (COG1304; EC 5.3.3.2): MQE36_RS10225 (WP_242935880.1, 386 aa)
  isopentenyl diphosphate = dimethylallyl diphosphate
- IspA, Geranylgeranyl pyrophosphate synthase (COG0142; EC 2.5.1.10): MQE36_RS01890 (WP_242937510.1, 325 aa), MQE36_RS03610 (WP_242937808.1, 324 aa)
  isopentenyl diphosphate + (2E)-geranyl diphosphate = (2E,6E)-farnesyl diphosphate + diphosphate
Not found in this genome: GlpA (COG0578), DAK1 (COG2376), GldA (COG0371), PksG (COG3425), ERG8 (COG3890), Dxr (COG0743), IspD (COG1211), IspE (COG1947), IspF (COG0245), IspG (COG0821), IspH (COG0761)
